# Bacterial secretion system - Terrisporobacter vanillatitrophus
KEGG pathway tvt03070
Organism: Terrisporobacter vanillatitrophus (Prokaryotes > Bacteria > Clostridia > Terrisporobacter)
The steps and any description are KEGG's general ones. This genome's genes are matched to them by orthology.
Only part of this genome's gene assignments is listed here.
Class: Environmental Information Processing > Membrane transport

## Genes
  secA (TVTCOM_37710): preprotein translocase subunit SecA [K03070; EC 7.4.2.8]
  secE (TVTCOM_01070): preprotein translocase subunit SecE [K03073]
  secY (TVTCOM_01400): preprotein translocase subunit SecY [K03076]
  ffh (TVTCOM_28130): signal recognition particle subunit SRP54 [K03106; EC 3.6.5.4]
  ftsY (TVTCOM_28150): fused signal recognition particle receptor [K03110]
  yidC2 (TVTCOM_39200): YidC/Oxa1 family membrane protein insertase [K03217]
